Pathway: Pyrimidine metabolism - Trichoplax adhaerens (placozoan)
KEGG pathway tad00240
Organism: Trichoplax adhaerens (placozoan) (Eukaryotes > Animals > other Eumetazoa > Placozoans)
The steps and any description are KEGG's general ones. This genome's genes are matched to them by orthology.
Class: Metabolism > Nucleotide metabolism

[Pyrimidine ribonucleotide biosynthesis, UMP => UDP/UTP,CDP/CTP (module M00052, complete in this genome)]
1) UMP <=> UDP. ATP + UMP <=> ADP + UDP (R00158, EC 2.7.4.14). Catalysed by UMP-CMP kinase: TRIADDRAFT_24660.
2) UDP <=> UTP. ATP + UDP <=> ADP + UTP (R00156, EC 2.7.4.6). Catalysed by nucleoside-diphosphate kinase: TRIADDRAFT_49508, TRIADDRAFT_51403, TRIADDRAFT_58087; adenylate/nucleoside-diphosphate kinase: TRIADDRAFT_30390.
3) UTP => CTP. ATP + UTP + Ammonia <=> ADP + Orthophosphate + CTP (R00571, EC 6.3.4.2). Catalysed by CTP synthase: TRIADDRAFT_50347. Alternatively: ATP + UTP + L-Glutamine + H2O <=> ADP + Orthophosphate + CTP + L-Glutamate (R00573, EC 6.3.4.2). Catalysed by CTP synthase: TRIADDRAFT_50347.
4) CTP <=> CDP. ATP + CDP <=> ADP + CTP (R00570, EC 2.7.4.6). Catalysed by nucleoside-diphosphate kinase: TRIADDRAFT_49508, TRIADDRAFT_51403, TRIADDRAFT_58087; adenylate/nucleoside-diphosphate kinase: TRIADDRAFT_30390.

[De novo pyrimidine biosynthesis, glutamine (+ PRPP) => UMP (module M00051, partly present)]
1) L-Glutamine => Carbamoyl phosphate. 2 ATP + L-Glutamine + HCO3- + H2O <=> 2 ADP + Orthophosphate + L-Glutamate + Carbamoyl phosphate (R00575, EC 6.3.5.5). Catalysed by carbamoyl-phosphate synthase / aspartate carbamoyltransferase / dihydroorotase: TRIADDRAFT_29177.
2) Carbamoyl phosphate => N-Carbamoyl-L-aspartate. Carbamoyl phosphate + L-Aspartate <=> Orthophosphate + N-Carbamoyl-L-aspartate (R01397, EC 2.1.3.2). Catalysed by carbamoyl-phosphate synthase / aspartate carbamoyltransferase / dihydroorotase: TRIADDRAFT_29177.
3) N-Carbamoyl-L-aspartate <=> (S)-Dihydroorotate. (S)-Dihydroorotate + H2O <=> N-Carbamoyl-L-aspartate (R01993, EC 3.5.2.3). Catalysed by carbamoyl-phosphate synthase / aspartate carbamoyltransferase / dihydroorotase: TRIADDRAFT_29177.
4) (S)-Dihydroorotate <=> Orotate. (S)-Dihydroorotate + Quinone <=> Orotate + Hydroquinone (R01868, EC 1.3.5.2). Catalysed by dihydroorotate dehydrogenase: TRIADDRAFT_20390.
5) Orotate + 5-Phospho-alpha-D-ribose 1-diphosphate <=> Orotidine 5'-phosphate. Orotidine 5'-phosphate + Diphosphate <=> Orotate + 5-Phospho-alpha-D-ribose 1-diphosphate (R01870, EC 2.4.2.10). Catalysed by uridine monophosphate synthetase: TRIADDRAFT_51535.
6) Orotidine 5'-phosphate => UMP. Orotidine 5'-phosphate <=> UMP + CO2 (R00965, EC 4.1.1.23). Catalysed by uridine monophosphate synthetase: TRIADDRAFT_51535.

[Pyrimidine deoxyribonucleotide biosynthesis, UDP => dTTP (module M00938, partly present)]
1) UDP => dUDP. dUDP + Thioredoxin disulfide + H2O <=> Thioredoxin + UDP (R02018, EC 1.17.4.1). Catalysed by ribonucleoside-diphosphate reductase subunit M1: TRIADDRAFT_50804.
2) dUDP <=> dUTP. ATP + dUDP <=> ADP + dUTP (R02331, EC 2.7.4.6). Catalysed by nucleoside-diphosphate kinase: TRIADDRAFT_49508, TRIADDRAFT_51403, TRIADDRAFT_58087; adenylate/nucleoside-diphosphate kinase: TRIADDRAFT_30390.
3) dUTP => dUMP. dUTP + H2O <=> dUMP + Diphosphate (R02100, EC 3.6.1.23). Catalysed by dUTP diphosphatase: TRIADDRAFT_24211.
4) dUMP => dTMP. Reaction R02101 or R06613. No gene is listed for this step.
5) dTMP => dTDP. ATP + dTMP <=> ADP + dTDP (R02094, EC 2.7.4.9). Catalysed by dTMP kinase: TRIADDRAFT_32784.
6) dTDP <=> dTTP. ATP + dTDP <=> ADP + dTTP (R02093, EC 2.7.4.6). Catalysed by nucleoside-diphosphate kinase: TRIADDRAFT_49508, TRIADDRAFT_51403, TRIADDRAFT_58087; adenylate/nucleoside-diphosphate kinase: TRIADDRAFT_30390.

[Pyrimidine degradation, uracil => beta-alanine, thymine => 3-aminoisobutanoate (module M00046, partly present)]
1) Uracil <=> 5,6-Dihydrouracil. Reaction R00978 or R00977. No gene is listed for this step.
2) 5,6-Dihydrouracil <=> 3-Ureidopropionate. 5,6-Dihydrouracil + H2O <=> 3-Ureidopropionate (R02269, EC 3.5.2.2). Catalysed by dihydropyrimidinase: TRIADDRAFT_63495.
3) 3-Ureidopropionate => beta-Alanine. 3-Ureidopropionate + H2O <=> beta-Alanine + CO2 + Ammonia (R00905, EC 3.5.1.6). Catalysed by beta-ureidopropionase: TRIADDRAFT_26813.
4) New starting compound: Thymine <=> (R)-5,6-Dihydrothymine. Reaction R01415 or R11026. No gene is listed for this step.
5) (R)-5,6-Dihydrothymine <=> (R)-3-Ureidoisobutyrate. (R)-5,6-Dihydrothymine + H2O <=> (R)-3-Ureidoisobutyrate (R03055, EC 3.5.2.2). Catalysed by dihydropyrimidinase: TRIADDRAFT_63495.
6) (R)-3-Ureidoisobutyrate => (R)-3-Amino-2-methylpropanoate. (R)-3-Ureidoisobutyrate + H2O <=> (R)-3-Amino-2-methylpropanoate + CO2 + Ammonia (R04666, EC 3.5.1.6). Catalysed by beta-ureidopropionase: TRIADDRAFT_26813.

[Deoxyribonucleotide biosynthesis, ADP/GDP/CDP/UDP => dATP/dGTP/dCTP/dUTP (module M00053, partly present)]
1) ADP => dADP. dADP + Thioredoxin disulfide + H2O <=> Thioredoxin + ADP (R02017, EC 1.17.4.1). Catalysed by ribonucleoside-diphosphate reductase subunit M1: TRIADDRAFT_50804.
2) dADP => dATP. ATP + dADP <=> ADP + dATP (R01137, EC 2.7.4.6). Catalysed by nucleoside-diphosphate kinase: TRIADDRAFT_49508, TRIADDRAFT_51403, TRIADDRAFT_58087; adenylate/nucleoside-diphosphate kinase: TRIADDRAFT_30390.
3) New starting compound: GDP => dGDP. dGDP + Thioredoxin disulfide + H2O <=> GDP + Thioredoxin (R02019, EC 1.17.4.1). Catalysed by ribonucleoside-diphosphate reductase subunit M1: TRIADDRAFT_50804.
4) dGDP => dGTP. ATP + dGDP <=> ADP + dGTP (R01857, EC 2.7.4.6). Catalysed by nucleoside-diphosphate kinase: TRIADDRAFT_49508, TRIADDRAFT_51403, TRIADDRAFT_58087; adenylate/nucleoside-diphosphate kinase: TRIADDRAFT_30390.
5) New starting compound: CDP => dCDP. dCDP + Thioredoxin disulfide + H2O <=> Thioredoxin + CDP (R02024, EC 1.17.4.1). Catalysed by ribonucleoside-diphosphate reductase subunit M1: TRIADDRAFT_50804.
6) dCDP <=> dCTP. ATP + dCDP <=> ADP + dCTP (R02326, EC 2.7.4.6). Catalysed by nucleoside-diphosphate kinase: TRIADDRAFT_49508, TRIADDRAFT_51403, TRIADDRAFT_58087; adenylate/nucleoside-diphosphate kinase: TRIADDRAFT_30390.
7) New starting compound: UDP => dUDP. Reaction R02018 (TRIADDRAFT_50804), as in step 1 of module M00938.
8) dUDP <=> dUTP. Reaction R02331 (TRIADDRAFT_49508, TRIADDRAFT_51403, TRIADDRAFT_58087, TRIADDRAFT_30390), as in step 2 of module M00938.

[Further reactions]
  UMP => Uridine. UMP + H2O <=> Uridine + Orthophosphate (R00963, EC 3.1.3.5). Catalysed by 5'-nucleotidase: TRIADDRAFT_33290, TRIADDRAFT_64353; 5'-nucleotidase: TRIADDRAFT_31844, TRIADDRAFT_32243, TRIADDRAFT_57018.
  Uridine => UMP. ATP + Uridine <=> ADP + UMP (R00964, EC 2.7.1.48). Catalysed by uridine kinase: TRIADDRAFT_20888, TRIADDRAFT_50478.
  Uracil <=> Pseudouridine 5'-phosphate. Uracil + D-Ribose 5-phosphate <=> Pseudouridine 5'-phosphate + H2O (R01055, EC 4.2.1.70). Catalysed by pseudouridylate synthase: TRIADDRAFT_19938.
  Uridine => UMP. UTP + Uridine <=> UDP + UMP (R00967). Catalysed by uridine kinase: TRIADDRAFT_20888, TRIADDRAFT_50478.
  Uridine => UMP. GTP + Uridine <=> GDP + UMP (R00968, EC 2.7.1.48). Catalysed by uridine kinase: TRIADDRAFT_20888, TRIADDRAFT_50478.
  Uridine => UMP. ITP + Uridine <=> IDP + UMP (R00970). Catalysed by uridine kinase: TRIADDRAFT_20888, TRIADDRAFT_50478.
  Uridine <=> Uracil. Uridine + Orthophosphate <=> Uracil + alpha-D-Ribose 1-phosphate (R01876, EC 2.4.2.3). Catalysed by uridine phosphorylase: TRIADDRAFT_31186.
  Uridine => UMP. dGTP + Uridine <=> dGDP + UMP (R01880). Catalysed by uridine kinase: TRIADDRAFT_20888, TRIADDRAFT_50478.
  Uridine => UMP. dTTP + Uridine <=> dTDP + UMP (R02097). Catalysed by uridine kinase: TRIADDRAFT_20888, TRIADDRAFT_50478.
  Uridine => UMP. dCTP + Uridine <=> dCDP + UMP (R02327). Catalysed by uridine kinase: TRIADDRAFT_20888, TRIADDRAFT_50478.
  Uridine => UMP. dUTP + Uridine <=> dUDP + UMP (R02332). Catalysed by uridine kinase: TRIADDRAFT_20888, TRIADDRAFT_50478.
  UDP => UMP. UDP + H2O <=> UMP + Orthophosphate (R00155, EC 3.6.1.6). Catalysed by ectonucleoside triphosphate diphosphohydrolase 5/6: TRIADDRAFT_61888; soluble calcium-activated nucleotidase 1: TRIADDRAFT_21256; ectonucleoside triphosphate diphosphohydrolase 4: TRIADDRAFT_32564.
  dUMP => dUDP. ATP + dUMP <=> ADP + dUDP (R02098, EC 2.7.4.9). Catalysed by dTMP kinase: TRIADDRAFT_32784.
  dUMP => Deoxyuridine. dUMP + H2O <=> Deoxyuridine + Orthophosphate (R02102, EC 3.1.3.5, 3.1.3.89). Catalysed by 5'-nucleotidase: TRIADDRAFT_33290, TRIADDRAFT_64353; 5'-deoxynucleotidase: TRIADDRAFT_61133; 5'-nucleotidase: TRIADDRAFT_31844, TRIADDRAFT_32243, TRIADDRAFT_57018.
  Deoxyuridine => dUMP. ATP + Deoxyuridine <=> ADP + dUMP (R02099, EC 2.7.1.21). Catalysed by thymidine kinase: TRIADDRAFT_23783, TRIADDRAFT_31584, TRIADDRAFT_53594.
  Deoxyuridine <=> Uracil. Deoxyuridine + Orthophosphate <=> Uracil + 2-Deoxy-D-ribose 1-phosphate (R02484, EC 2.4.2.3). Catalysed by uridine phosphorylase: TRIADDRAFT_31186.
  dTMP => Thymidine. dTMP + H2O <=> Thymidine + Orthophosphate (R01569, EC 3.1.3.5, 3.1.3.89). Catalysed by 5'-nucleotidase: TRIADDRAFT_33290, TRIADDRAFT_64353; 5'-deoxynucleotidase: TRIADDRAFT_61133; 5'-nucleotidase: TRIADDRAFT_31844, TRIADDRAFT_32243, TRIADDRAFT_57018.
  Thymidine => dTMP. ATP + Thymidine <=> ADP + dTMP (R01567, EC 2.7.1.21). Catalysed by thymidine kinase: TRIADDRAFT_23783, TRIADDRAFT_31584, TRIADDRAFT_53594.
  dTTP => dTMP. dTTP + H2O <=> dTMP + Diphosphate (R11323, EC 3.6.1.9). Catalysed by ectonucleotide pyrophosphatase/phosphodiesterase family member 1/3: TRIADDRAFT_58865, TRIADDRAFT_58867, TRIADDRAFT_58868, TRIADDRAFT_64138.
  UTP => UMP. UTP + H2O <=> UMP + Diphosphate (R00662, EC 3.6.1.9). Catalysed by ectonucleotide pyrophosphatase/phosphodiesterase family member 1/3: TRIADDRAFT_58865, TRIADDRAFT_58867, TRIADDRAFT_58868, TRIADDRAFT_64138.
  CTP => CMP. CTP + H2O <=> CMP + Diphosphate (R00515, EC 3.6.1.9). Catalysed by ectonucleotide pyrophosphatase/phosphodiesterase family member 1/3: TRIADDRAFT_58865, TRIADDRAFT_58867, TRIADDRAFT_58868, TRIADDRAFT_64138.
  Cytidine => CMP. ATP + Cytidine <=> ADP + CMP (R00513, EC 2.7.1.48). Catalysed by uridine kinase: TRIADDRAFT_20888, TRIADDRAFT_50478.
  CMP => Cytidine. CMP + H2O <=> Cytidine + Orthophosphate (R00511, EC 3.1.3.5). Catalysed by 5'-nucleotidase: TRIADDRAFT_33290, TRIADDRAFT_64353; 5'-nucleotidase: TRIADDRAFT_31844, TRIADDRAFT_32243, TRIADDRAFT_57018.
  Cytidine => CMP. UTP + Cytidine <=> UDP + CMP (R00516). Catalysed by uridine kinase: TRIADDRAFT_20888, TRIADDRAFT_50478.
  CMP <=> CDP. ATP + CMP <=> ADP + CDP (R00512, EC 2.7.4.14). Catalysed by UMP-CMP kinase: TRIADDRAFT_24660.
  dCMP => dUMP. dCMP + H2O <=> dUMP + Ammonia (R01663, EC 3.5.4.12). Catalysed by dCMP deaminase: TRIADDRAFT_50803.
  dCMP => Deoxycytidine. dCMP + H2O <=> Deoxycytidine + Orthophosphate (R01664, EC 3.1.3.5, 3.1.3.89). Catalysed by 5'-nucleotidase: TRIADDRAFT_33290, TRIADDRAFT_64353; 5'-deoxynucleotidase: TRIADDRAFT_61133; 5'-nucleotidase: TRIADDRAFT_31844, TRIADDRAFT_32243, TRIADDRAFT_57018.
  Deoxycytidine => dCMP. ATP + Deoxycytidine <=> ADP + dCMP (R01666, EC 2.7.1.74). Catalysed by deoxyadenosine/deoxycytidine kinase: TRIADDRAFT_63579.
  dCMP <=> dCDP. ATP + dCMP <=> ADP + dCDP (R01665, EC 2.7.4.14). Catalysed by UMP-CMP kinase: TRIADDRAFT_24660.
  2'-Deoxy-5-hydroxymethylcytidine-5'-diphosphate => 2'-Deoxy-5-hydroxymethylcytidine-5'-triphosphate. 2'-Deoxy-5-hydroxymethylcytidine-5'-diphosphate + ATP <=> 2'-Deoxy-5-hydroxymethylcytidine-5'-triphosphate + ADP (R00139, EC 2.7.4.6). Catalysed by nucleoside-diphosphate kinase: TRIADDRAFT_49508, TRIADDRAFT_51403, TRIADDRAFT_58087.
  Deoxycytidine => Deoxyuridine. Deoxycytidine + H2O <=> Deoxyuridine + Ammonia (R02485, EC 3.5.4.5). Catalysed by cytidine deaminase: TRIADDRAFT_27098.
  Cytidine => CMP. GTP + Cytidine <=> GDP + CMP (R00517, EC 2.7.1.48). Catalysed by uridine kinase: TRIADDRAFT_20888, TRIADDRAFT_50478.
  Cytidine => CMP. dATP + Cytidine <=> dADP + CMP (R01548). Catalysed by uridine kinase: TRIADDRAFT_20888, TRIADDRAFT_50478.
  Cytidine => Uridine. Cytidine + H2O <=> Uridine + Ammonia (R01878, EC 3.5.4.5). Catalysed by cytidine deaminase: TRIADDRAFT_27098.
  Cytidine => CMP. dGTP + Cytidine <=> dGDP + CMP (R02091). Catalysed by uridine kinase: TRIADDRAFT_20888, TRIADDRAFT_50478.
  Cytidine => CMP. dCTP + Cytidine <=> dCDP + CMP (R02371). Catalysed by uridine kinase: TRIADDRAFT_20888, TRIADDRAFT_50478.
  Cytidine => CMP. dUTP + Cytidine <=> dUDP + CMP (R02372). Catalysed by uridine kinase: TRIADDRAFT_20888, TRIADDRAFT_50478.

[Modules complete in this genome]
  Pyrimidine ribonucleotide biosynthesis, UMP => UDP/UTP,CDP/CTP (M00052)
